Acetoin degradation in Xylanimonas oleitrophica

Class: Ketone degradation. Proteins placed by automatic annotation (unreviewed entries).

Other members. Genes: DNL40_14445 (A0A2W5WKN8)
